Biosynthesis of secondary metabolites in Kluyveromyces marxianus (part 3 of 6)
Subsystem of ecModel_batch_curated (Yeast-Species-GEMs, ec_Kluyveromyces_marxianus_GEM), a genome-scale metabolic model of Kluyveromyces marxianus. It holds 887 reactions and 268 genes.

- CoA + 3-oxo-cis-hexadec-9-enoyl-CoA → acetyl-CoA + cis-tetradec-7-enoyl-CoA in the peroxisome. acetyl-CoA C-acyltransferase (cis-tetradec-7-enoyl-CoA) (EC 2.3.1.16), encoded by POT1.
- oxygen + cis-tetradec-7-enoyl-CoA → hydrogen peroxide + trans-2,cis-7-tetradecadienoyl-CoA in the peroxisome. acyl-CoA oxidase (cis-tetradec-7-enoyl-CoA) (EC 1.3.3.6), encoded by POX1.
- CoA + 3-oxo-cis-tetradec-7-enoyl-CoA → acetyl-CoA + cis-dodec-5-enoyl-CoA in the peroxisome. acetyl-CoA C-acyltransferase (cis-dodec-5-enoyl-CoA) (EC 2.3.1.16), encoded by POT1.
- oxygen + cis-dodec-5-enoyl-CoA → hydrogen peroxide + trans-2,cis-5-dodecadienoyl-CoA in the peroxisome. acyl-CoA oxidase (cis-dodec-5-enoyl-CoA) (EC 1.3.3.6), encoded by POX1.
- CoA + 3-oxo-cis-dodec-5-enoyl-CoA → acetyl-CoA + cis-dec-3-enoyl-CoA in the peroxisome. acetyl-CoA C-acyltransferase (cis-dec-3-enoyl-CoA) (EC 2.3.1.16), encoded by POT1.
- CoA + 3-oxo-cis-octadec-9-enoyl-CoA → acetyl-CoA + cis-hexadec-7-enoyl-CoA in the peroxisome. acetyl-CoA C-acyltransferase (cis-hexadec-7-enoyl-CoA) (EC 2.3.1.16), encoded by POT1.
- oxygen + cis-hexadec-7-enoyl-CoA → hydrogen peroxide + trans-2,cis-7-hexadecadienoyl-CoA in the peroxisome. acyl-CoA oxidase (cis-hexadec-7-enoyl-CoA) (EC 1.3.3.6), encoded by POX1.
- CoA + 3-oxo-cis-hexadec-7-enoyl-CoA → acetyl-CoA + cis-tetradec-5-enoyl-CoA in the peroxisome. acetyl-CoA C-acyltransferase (cis-tetradec-5-enoyl-CoA) (EC 2.3.1.16), encoded by POT1.
- oxygen + cis-tetradec-5-enoyl-CoA → hydrogen peroxide + trans-2,cis-5-tetradecadienoyl-CoA in the peroxisome. acyl-CoA oxidase (cis-tetradec-5-enoyl-CoA) (EC 1.3.3.6), encoded by POX1.
- CoA + 3-oxo-cis-tetradec-5-enoyl-CoA → acetyl-CoA + cis-dodec-3-enoyl-CoA in the peroxisome. acetyl-CoA C-acyltransferase (cis-dodec-3-enoyl-CoA) (EC 2.3.1.16), encoded by POT1.
- palmitoleoyl-CoA(4-) + glycerol 3-phosphate → CoA + 1-acyl-sn-glycerol 3-phosphate (16:1) in the endoplasmic reticulum membrane. glycerol-3-phosphate acyltransferase (16:1), ER membrane (EC 2.3.1.15, 2.3.1.42), encoded by SCT1 or GPT2.
- palmitoleoyl-CoA(4-) + 1-acyl-sn-glycerol 3-phosphate (16:1) → CoA + phosphatidate (1-16:1, 2-16:1) in the endoplasmic reticulum membrane. 1-acyl-sn-glycerol-3-phosphate acyltransferase (1-16:1, 2-16:1), ER membrane (EC 2.3.1.23, 2.3.1.51), encoded by ALE1.
- H2O + phosphatidate (1-16:1, 2-16:1) → phosphate + diglyceride (1-16:1, 2-16:1) in the endoplasmic reticulum membrane. PA phosphatase (1-16:1, 2-16:1), ER membrane (EC 3.1.3.4), encoded by PAH1.
- diglyceride (1-16:1, 2-16:1) + CTP → H+ + phosphatidate (1-16:1, 2-16:1) + CDP in the endoplasmic reticulum membrane. DAG kinase (1-16:1, 2-16:1), ER membrane (EC 2.7.1.174), encoded by DGK1.
- H+ [endoplasmic reticulum membrane] + phosphatidate (1-16:1, 2-16:1) [endoplasmic reticulum membrane] + CTP [endoplasmic reticulum membrane] + 3.1141e-05 prot_W0TFG2 [cytoplasm] → diphosphate [endoplasmic reticulum membrane] + CDP-diacylglycerol (1-16:1, 2-16:1) [endoplasmic reticulum membrane]. CDP-diacylglycerol synthase (1-16:1, 2-16:1), ER membrane (No1), encoded by CDS1.
- CDP-diacylglycerol (1-16:1, 2-16:1) [endoplasmic reticulum membrane] + L-serine [endoplasmic reticulum membrane] + 8.547e-07 prot_W0T5M1 [cytoplasm] → H+ [endoplasmic reticulum membrane] + CMP [endoplasmic reticulum membrane] + phosphatidyl-L-serine (1-16:1, 2-16:1) [endoplasmic reticulum membrane]. PS synthase (1-16:1, 2-16:1), ER membrane (No1), encoded by CHO1.
- diphosphate [endoplasmic reticulum membrane] + CDP-diacylglycerol (1-16:1, 2-16:1) [endoplasmic reticulum membrane] + 3.1141e-05 prot_W0TFG2 [cytoplasm] → H+ [endoplasmic reticulum membrane] + phosphatidate (1-16:1, 2-16:1) [endoplasmic reticulum membrane] + CTP [endoplasmic reticulum membrane]. CDP-diacylglycerol synthase (1-16:1, 2-16:1), ER membrane (reversible) (No1), encoded by CDS1.
- diglyceride (1-16:0, 2-16:1) + CTP → H+ + phosphatidate (1-16:0, 2-16:1) + CDP in the endoplasmic reticulum membrane. DAG kinase (1-16:0, 2-16:1), ER membrane (EC 2.7.1.174), encoded by DGK1.
- H2O + phosphatidate (1-16:0, 2-16:1) → phosphate + diglyceride (1-16:0, 2-16:1) in the endoplasmic reticulum membrane. PA phosphatase (1-16:0, 2-16:1), ER membrane (EC 3.1.3.4), encoded by PAH1.
- diglyceride (1-16:0, 2-16:1) + CDP-ethanolamine → H+ + CMP + phosphatidylethanolamine (1-16:0, 2-16:1) in the endoplasmic reticulum membrane. ethanolaminephosphotransferase (1-16:0, 2-16:1), ER membrane (EC 2.7.8.1, 2.7.8.2), encoded by EPT1.
- phosphatidylethanolamine (1-16:0, 2-16:1) + S-adenosyl-L-methionine → pmet_r_2488 in the endoplasmic reticulum membrane. PE methyltransferase (1-16:0, 2-16:1), ER membrane (arm), encoded by CHO2 or OPI3.
- pmet_r_2488 [endoplasmic reticulum membrane] + 9.7012e-06 prot_W0T913 [cytoplasm] → H+ [endoplasmic reticulum membrane] + S-adenosyl-L-homocysteine [endoplasmic reticulum membrane] + phosphatidyl-N-methylethanolamine (1-16:0, 2-16:1) [endoplasmic reticulum membrane]. PE methyltransferase (1-16:0, 2-16:1), ER membrane (No1), encoded by CHO2.
- S-adenosyl-L-methionine [endoplasmic reticulum membrane] + phosphatidyl-N-methylethanolamine (1-16:0, 2-16:1) [endoplasmic reticulum membrane] + 3.9683e-05 prot_W0T7G3 [cytoplasm] → H+ [endoplasmic reticulum membrane] + S-adenosyl-L-homocysteine [endoplasmic reticulum membrane] + phosphatidyl-N,N-dimethylethanolamine (1-16:0, 2-16:1) [endoplasmic reticulum membrane]. phosphatidyl-N-methylethanolamine methyltransferase (1-16:0, 2-16:1), ER membrane (No1), encoded by OPI3.
- S-adenosyl-L-methionine [endoplasmic reticulum membrane] + phosphatidyl-N,N-dimethylethanolamine (1-16:0, 2-16:1) [endoplasmic reticulum membrane] + 3.9683e-05 prot_W0T7G3 [cytoplasm] → H+ [endoplasmic reticulum membrane] + S-adenosyl-L-homocysteine [endoplasmic reticulum membrane] + phosphatidylcholine (1-16:0, 2-16:1) [endoplasmic reticulum membrane]. phosphatidyl-N,N-dimethylethanolamine methyltransferase (1-16:0, 2-16:1), ER membrane (No1), encoded by OPI3.
- pmet_r_2488 [endoplasmic reticulum membrane] + 3.9683e-05 prot_W0T7G3 [cytoplasm] → H+ [endoplasmic reticulum membrane] + S-adenosyl-L-homocysteine [endoplasmic reticulum membrane] + phosphatidyl-N-methylethanolamine (1-16:0, 2-16:1) [endoplasmic reticulum membrane]. PE methyltransferase (1-16:0, 2-16:1), ER membrane (No2), encoded by OPI3.
- diglyceride (1-16:0, 2-16:1) + CDP-choline → H+ + CMP + phosphatidylcholine (1-16:0, 2-16:1) in the endoplasmic reticulum membrane. cholinephosphotransferase (1-16:0, 2-16:1), ER membrane (EC 2.7.8.1, 2.7.8.2), encoded by EPT1 or CPT1.
- H+ [endoplasmic reticulum membrane] + phosphatidate (1-16:0, 2-16:1) [endoplasmic reticulum membrane] + CTP [endoplasmic reticulum membrane] + 3.1141e-05 prot_W0TFG2 [cytoplasm] → diphosphate [endoplasmic reticulum membrane] + CDP-diacylglycerol (1-16:0, 2-16:1) [endoplasmic reticulum membrane]. CDP-diacylglycerol synthase (1-16:0, 2-16:1), ER membrane (No1), encoded by CDS1.
- CDP-diacylglycerol (1-16:0, 2-16:1) [endoplasmic reticulum membrane] + L-serine [endoplasmic reticulum membrane] + 8.547e-07 prot_W0T5M1 [cytoplasm] → H+ [endoplasmic reticulum membrane] + CMP [endoplasmic reticulum membrane] + phosphatidyl-L-serine (1-16:0, 2-16:1) [endoplasmic reticulum membrane]. PS synthase (1-16:0, 2-16:1), ER membrane (No1), encoded by CHO1.
- diphosphate [endoplasmic reticulum membrane] + CDP-diacylglycerol (1-16:0, 2-16:1) [endoplasmic reticulum membrane] + 3.1141e-05 prot_W0TFG2 [cytoplasm] → H+ [endoplasmic reticulum membrane] + phosphatidate (1-16:0, 2-16:1) [endoplasmic reticulum membrane] + CTP [endoplasmic reticulum membrane]. CDP-diacylglycerol synthase (1-16:0, 2-16:1), ER membrane (reversible) (No1), encoded by CDS1.
- diglyceride (1-18:0, 2-16:1) + CTP → H+ + phosphatidate (1-18:0, 2-16:1) + CDP in the endoplasmic reticulum membrane. DAG kinase (1-18:0, 2-16:1), ER membrane (EC 2.7.1.174), encoded by DGK1.
- H2O + phosphatidate (1-18:0, 2-16:1) → phosphate + diglyceride (1-18:0, 2-16:1) in the endoplasmic reticulum membrane. PA phosphatase (1-18:0, 2-16:1), ER membrane (EC 3.1.3.4), encoded by PAH1.
- diglyceride (1-18:0, 2-16:1) + CDP-ethanolamine → H+ + CMP + phosphatidylethanolamine (1-18:0, 2-16:1) in the endoplasmic reticulum membrane. ethanolaminephosphotransferase (1-18:0, 2-16:1), ER membrane (EC 2.7.8.1, 2.7.8.2), encoded by EPT1.
- S-adenosyl-L-methionine + phosphatidylethanolamine (1-18:0, 2-16:1) → pmet_r_2490 in the endoplasmic reticulum membrane. PE methyltransferase (1-18:0, 2-16:1), ER membrane (arm), encoded by CHO2 or OPI3.
- 9.7012e-06 prot_W0T913 [cytoplasm] + pmet_r_2490 [endoplasmic reticulum membrane] → H+ [endoplasmic reticulum membrane] + S-adenosyl-L-homocysteine [endoplasmic reticulum membrane] + phosphatidyl-N-methylethanolamine (1-18:0, 2-16:1) [endoplasmic reticulum membrane]. PE methyltransferase (1-18:0, 2-16:1), ER membrane (No1), encoded by CHO2.
- S-adenosyl-L-methionine [endoplasmic reticulum membrane] + phosphatidyl-N-methylethanolamine (1-18:0, 2-16:1) [endoplasmic reticulum membrane] + 3.9683e-05 prot_W0T7G3 [cytoplasm] → H+ [endoplasmic reticulum membrane] + S-adenosyl-L-homocysteine [endoplasmic reticulum membrane] + phosphatidyl-N,N-dimethylethanolamine (1-18:0, 2-16:1) [endoplasmic reticulum membrane]. phosphatidyl-N-methylethanolamine methyltransferase (1-18:0, 2-16:1), ER membrane (No1), encoded by OPI3.
- S-adenosyl-L-methionine [endoplasmic reticulum membrane] + phosphatidyl-N,N-dimethylethanolamine (1-18:0, 2-16:1) [endoplasmic reticulum membrane] + 3.9683e-05 prot_W0T7G3 [cytoplasm] → H+ [endoplasmic reticulum membrane] + S-adenosyl-L-homocysteine [endoplasmic reticulum membrane] + phosphatidylcholine (1-18:0, 2-16:1) [endoplasmic reticulum membrane]. phosphatidyl-N,N-dimethylethanolamine methyltransferase (1-18:0, 2-16:1), ER membrane (No1), encoded by OPI3.
- 3.9683e-05 prot_W0T7G3 [cytoplasm] + pmet_r_2490 [endoplasmic reticulum membrane] → H+ [endoplasmic reticulum membrane] + S-adenosyl-L-homocysteine [endoplasmic reticulum membrane] + phosphatidyl-N-methylethanolamine (1-18:0, 2-16:1) [endoplasmic reticulum membrane]. PE methyltransferase (1-18:0, 2-16:1), ER membrane (No2), encoded by OPI3.
- diglyceride (1-18:0, 2-16:1) + CDP-choline → H+ + CMP + phosphatidylcholine (1-18:0, 2-16:1) in the endoplasmic reticulum membrane. cholinephosphotransferase (1-18:0, 2-16:1), ER membrane (EC 2.7.8.1, 2.7.8.2), encoded by EPT1 or CPT1.
- H+ [endoplasmic reticulum membrane] + phosphatidate (1-18:0, 2-16:1) [endoplasmic reticulum membrane] + CTP [endoplasmic reticulum membrane] + 3.1141e-05 prot_W0TFG2 [cytoplasm] → diphosphate [endoplasmic reticulum membrane] + CDP-diacylglycerol (1-18:0, 2-16:1) [endoplasmic reticulum membrane]. CDP-diacylglycerol synthase (1-18:0, 2-16:1), ER membrane (No1), encoded by CDS1.
- CDP-diacylglycerol (1-18:0, 2-16:1) [endoplasmic reticulum membrane] + L-serine [endoplasmic reticulum membrane] + 8.547e-07 prot_W0T5M1 [cytoplasm] → H+ [endoplasmic reticulum membrane] + CMP [endoplasmic reticulum membrane] + phosphatidyl-L-serine (1-18:0, 2-16:1) [endoplasmic reticulum membrane]. PS synthase (1-18:0, 2-16:1), ER membrane (No1), encoded by CHO1.
- diphosphate [endoplasmic reticulum membrane] + CDP-diacylglycerol (1-18:0, 2-16:1) [endoplasmic reticulum membrane] + 3.1141e-05 prot_W0TFG2 [cytoplasm] → H+ [endoplasmic reticulum membrane] + phosphatidate (1-18:0, 2-16:1) [endoplasmic reticulum membrane] + CTP [endoplasmic reticulum membrane]. CDP-diacylglycerol synthase (1-18:0, 2-16:1), ER membrane (reversible) (No1), encoded by CDS1.
- diglyceride (1-18:1, 2-16:1) + CTP → H+ + phosphatidate (1-18:1, 2-16:1) + CDP in the endoplasmic reticulum membrane. DAG kinase (1-18:1, 2-16:1), ER membrane (EC 2.7.1.174), encoded by DGK1.
- H2O + phosphatidate (1-18:1, 2-16:1) → phosphate + diglyceride (1-18:1, 2-16:1) in the endoplasmic reticulum membrane. PA phosphatase (1-18:1, 2-16:1), ER membrane (EC 3.1.3.4), encoded by PAH1.
- diglyceride (1-18:1, 2-16:1) + CDP-ethanolamine → H+ + CMP + phosphatidylethanolamine (1-18:1, 2-16:1) in the endoplasmic reticulum membrane. ethanolaminephosphotransferase (1-18:1, 2-16:1), ER membrane (EC 2.7.8.1, 2.7.8.2), encoded by EPT1.
- S-adenosyl-L-methionine + phosphatidylethanolamine (1-18:1, 2-16:1) → pmet_r_2491 in the endoplasmic reticulum membrane. PE methyltransferase (1-18:1, 2-16:1), ER membrane (arm), encoded by CHO2 or OPI3.
- 9.7012e-06 prot_W0T913 [cytoplasm] + pmet_r_2491 [endoplasmic reticulum membrane] → H+ [endoplasmic reticulum membrane] + S-adenosyl-L-homocysteine [endoplasmic reticulum membrane] + phosphatidyl-N-methylethanolamine (1-18:1, 2-16:1) [endoplasmic reticulum membrane]. PE methyltransferase (1-18:1, 2-16:1), ER membrane (No1), encoded by CHO2.
- S-adenosyl-L-methionine [endoplasmic reticulum membrane] + phosphatidyl-N-methylethanolamine (1-18:1, 2-16:1) [endoplasmic reticulum membrane] + 3.9683e-05 prot_W0T7G3 [cytoplasm] → H+ [endoplasmic reticulum membrane] + S-adenosyl-L-homocysteine [endoplasmic reticulum membrane] + phosphatidyl-N,N-dimethylethanolamine (1-18:1, 2-16:1) [endoplasmic reticulum membrane]. phosphatidyl-N-methylethanolamine methyltransferase (1-18:1, 2-16:1), ER membrane (No1), encoded by OPI3.
- S-adenosyl-L-methionine [endoplasmic reticulum membrane] + phosphatidyl-N,N-dimethylethanolamine (1-18:1, 2-16:1) [endoplasmic reticulum membrane] + 3.9683e-05 prot_W0T7G3 [cytoplasm] → H+ [endoplasmic reticulum membrane] + S-adenosyl-L-homocysteine [endoplasmic reticulum membrane] + phosphatidylcholine (1-18:1, 2-16:1) [endoplasmic reticulum membrane]. phosphatidyl-N,N-dimethylethanolamine methyltransferase (1-18:1, 2-16:1), ER membrane (No1), encoded by OPI3.
- 3.9683e-05 prot_W0T7G3 [cytoplasm] + pmet_r_2491 [endoplasmic reticulum membrane] → H+ [endoplasmic reticulum membrane] + S-adenosyl-L-homocysteine [endoplasmic reticulum membrane] + phosphatidyl-N-methylethanolamine (1-18:1, 2-16:1) [endoplasmic reticulum membrane]. PE methyltransferase (1-18:1, 2-16:1), ER membrane (No2), encoded by OPI3.
- diglyceride (1-18:1, 2-16:1) + CDP-choline → H+ + CMP + phosphatidylcholine (1-18:1, 2-16:1) in the endoplasmic reticulum membrane. cholinephosphotransferase (1-18:1, 2-16:1), ER membrane (EC 2.7.8.1, 2.7.8.2), encoded by EPT1 or CPT1.
- H+ [endoplasmic reticulum membrane] + phosphatidate (1-18:1, 2-16:1) [endoplasmic reticulum membrane] + CTP [endoplasmic reticulum membrane] + 3.1141e-05 prot_W0TFG2 [cytoplasm] → diphosphate [endoplasmic reticulum membrane] + CDP-diacylglycerol (1-18:1, 2-16:1) [endoplasmic reticulum membrane]. CDP-diacylglycerol synthase (1-18:1, 2-16:1), ER membrane (No1), encoded by CDS1.
- CDP-diacylglycerol (1-18:1, 2-16:1) [endoplasmic reticulum membrane] + L-serine [endoplasmic reticulum membrane] + 8.547e-07 prot_W0T5M1 [cytoplasm] → H+ [endoplasmic reticulum membrane] + CMP [endoplasmic reticulum membrane] + phosphatidyl-L-serine (1-18:1, 2-16:1) [endoplasmic reticulum membrane]. PS synthase (1-18:1, 2-16:1), ER membrane (No1), encoded by CHO1.
- diphosphate [endoplasmic reticulum membrane] + CDP-diacylglycerol (1-18:1, 2-16:1) [endoplasmic reticulum membrane] + 3.1141e-05 prot_W0TFG2 [cytoplasm] → H+ [endoplasmic reticulum membrane] + phosphatidate (1-18:1, 2-16:1) [endoplasmic reticulum membrane] + CTP [endoplasmic reticulum membrane]. CDP-diacylglycerol synthase (1-18:1, 2-16:1), ER membrane (reversible) (No1), encoded by CDS1.
- diglyceride (1-16:0, 2-18:1) + CTP → H+ + phosphatidate (1-16:0, 2-18:1) + CDP in the endoplasmic reticulum membrane. DAG kinase (1-16:0, 2-18:1), ER membrane (EC 2.7.1.174), encoded by DGK1.
- H2O + phosphatidate (1-16:0, 2-18:1) → phosphate + diglyceride (1-16:0, 2-18:1) in the endoplasmic reticulum membrane. PA phosphatase (1-16:0, 2-18:1), ER membrane (EC 3.1.3.4), encoded by PAH1.
- diglyceride (1-16:0, 2-18:1) + CDP-ethanolamine → H+ + CMP + phosphatidylethanolamine (1-16:0, 2-18:1) in the endoplasmic reticulum membrane. ethanolaminephosphotransferase (1-16:0, 2-18:1), ER membrane (EC 2.7.8.1, 2.7.8.2), encoded by EPT1.
- S-adenosyl-L-methionine + phosphatidylethanolamine (1-16:0, 2-18:1) → pmet_r_2492 in the endoplasmic reticulum membrane. PE methyltransferase (1-16:0, 2-18:1), ER membrane (arm), encoded by CHO2 or OPI3.
- 9.7012e-06 prot_W0T913 [cytoplasm] + pmet_r_2492 [endoplasmic reticulum membrane] → H+ [endoplasmic reticulum membrane] + S-adenosyl-L-homocysteine [endoplasmic reticulum membrane] + phosphatidyl-N-methylethanolamine (1-16:0, 2-18:1) [endoplasmic reticulum membrane]. PE methyltransferase (1-16:0, 2-18:1), ER membrane (No1), encoded by CHO2.
- S-adenosyl-L-methionine [endoplasmic reticulum membrane] + phosphatidyl-N-methylethanolamine (1-16:0, 2-18:1) [endoplasmic reticulum membrane] + 3.9683e-05 prot_W0T7G3 [cytoplasm] → H+ [endoplasmic reticulum membrane] + S-adenosyl-L-homocysteine [endoplasmic reticulum membrane] + phosphatidyl-N,N-dimethylethanolamine (1-16:0, 2-18:1) [endoplasmic reticulum membrane]. phosphatidyl-N-methylethanolamine methyltransferase (1-16:0, 2-18:1), ER membrane (No1), encoded by OPI3.
- S-adenosyl-L-methionine [endoplasmic reticulum membrane] + phosphatidyl-N,N-dimethylethanolamine (1-16:0, 2-18:1) [endoplasmic reticulum membrane] + 3.9683e-05 prot_W0T7G3 [cytoplasm] → H+ [endoplasmic reticulum membrane] + S-adenosyl-L-homocysteine [endoplasmic reticulum membrane] + phosphatidylcholine (1-16:0, 2-18:1) [endoplasmic reticulum membrane]. phosphatidyl-N,N-dimethylethanolamine methyltransferase (1-16:0, 2-18:1), ER membrane (No1), encoded by OPI3.
- 3.9683e-05 prot_W0T7G3 [cytoplasm] + pmet_r_2492 [endoplasmic reticulum membrane] → H+ [endoplasmic reticulum membrane] + S-adenosyl-L-homocysteine [endoplasmic reticulum membrane] + phosphatidyl-N-methylethanolamine (1-16:0, 2-18:1) [endoplasmic reticulum membrane]. PE methyltransferase (1-16:0, 2-18:1), ER membrane (No2), encoded by OPI3.
- diglyceride (1-16:0, 2-18:1) + CDP-choline → H+ + CMP + phosphatidylcholine (1-16:0, 2-18:1) in the endoplasmic reticulum membrane. cholinephosphotransferase (1-16:0, 2-18:1), ER membrane (EC 2.7.8.1, 2.7.8.2), encoded by EPT1 or CPT1.
- H+ [endoplasmic reticulum membrane] + phosphatidate (1-16:0, 2-18:1) [endoplasmic reticulum membrane] + CTP [endoplasmic reticulum membrane] + 3.1141e-05 prot_W0TFG2 [cytoplasm] → diphosphate [endoplasmic reticulum membrane] + CDP-diacylglycerol (1-16:0, 2-18:1) [endoplasmic reticulum membrane]. CDP-diacylglycerol synthase (1-16:0, 2-18:1), ER membrane (No1), encoded by CDS1.
- CDP-diacylglycerol (1-16:0, 2-18:1) [endoplasmic reticulum membrane] + L-serine [endoplasmic reticulum membrane] + 8.547e-07 prot_W0T5M1 [cytoplasm] → H+ [endoplasmic reticulum membrane] + CMP [endoplasmic reticulum membrane] + phosphatidyl-L-serine (1-16:0, 2-18:1) [endoplasmic reticulum membrane]. PS synthase (1-16:0, 2-18:1), ER membrane (No1), encoded by CHO1.
- diphosphate [endoplasmic reticulum membrane] + CDP-diacylglycerol (1-16:0, 2-18:1) [endoplasmic reticulum membrane] + 3.1141e-05 prot_W0TFG2 [cytoplasm] → H+ [endoplasmic reticulum membrane] + phosphatidate (1-16:0, 2-18:1) [endoplasmic reticulum membrane] + CTP [endoplasmic reticulum membrane]. CDP-diacylglycerol synthase (1-16:0, 2-18:1), ER membrane (reversible) (No1), encoded by CDS1.
- diglyceride (1-16:1, 2-18:1) + CTP → H+ + phosphatidate (1-16:1, 2-18:1) + CDP in the endoplasmic reticulum membrane. DAG kinase (1-16:1, 2-18:1), ER membrane (EC 2.7.1.174), encoded by DGK1.
- H2O + phosphatidate (1-16:1, 2-18:1) → phosphate + diglyceride (1-16:1, 2-18:1) in the endoplasmic reticulum membrane. PA phosphatase (1-16:1, 2-18:1), ER membrane (EC 3.1.3.4), encoded by PAH1.
- diglyceride (1-16:1, 2-18:1) + CDP-ethanolamine → H+ + CMP + phosphatidylethanolamine (1-16:1, 2-18:1) in the endoplasmic reticulum membrane. ethanolaminephosphotransferase (1-16:1, 2-18:1), ER membrane (EC 2.7.8.1, 2.7.8.2), encoded by EPT1.
- S-adenosyl-L-methionine + phosphatidylethanolamine (1-16:1, 2-18:1) → pmet_r_2493 in the endoplasmic reticulum membrane. PE methyltransferase (1-16:1, 2-18:1), ER membrane (arm), encoded by CHO2 or OPI3.
- 9.7012e-06 prot_W0T913 [cytoplasm] + pmet_r_2493 [endoplasmic reticulum membrane] → H+ [endoplasmic reticulum membrane] + S-adenosyl-L-homocysteine [endoplasmic reticulum membrane] + phosphatidyl-N-methylethanolamine (1-16:1, 2-18:1) [endoplasmic reticulum membrane]. PE methyltransferase (1-16:1, 2-18:1), ER membrane (No1), encoded by CHO2.
- S-adenosyl-L-methionine [endoplasmic reticulum membrane] + phosphatidyl-N-methylethanolamine (1-16:1, 2-18:1) [endoplasmic reticulum membrane] + 3.9683e-05 prot_W0T7G3 [cytoplasm] → H+ [endoplasmic reticulum membrane] + S-adenosyl-L-homocysteine [endoplasmic reticulum membrane] + phosphatidyl-N,N-dimethylethanolamine (1-16:1, 2-18:1) [endoplasmic reticulum membrane]. phosphatidyl-N-methylethanolamine methyltransferase (1-16:1, 2-18:1), ER membrane (No1), encoded by OPI3.
- S-adenosyl-L-methionine [endoplasmic reticulum membrane] + phosphatidyl-N,N-dimethylethanolamine (1-16:1, 2-18:1) [endoplasmic reticulum membrane] + 3.9683e-05 prot_W0T7G3 [cytoplasm] → H+ [endoplasmic reticulum membrane] + S-adenosyl-L-homocysteine [endoplasmic reticulum membrane] + phosphatidylcholine (1-16:1, 2-18:1) [endoplasmic reticulum membrane]. phosphatidyl-N,N-dimethylethanolamine methyltransferase (1-16:1, 2-18:1), ER membrane (No1), encoded by OPI3.
- 3.9683e-05 prot_W0T7G3 [cytoplasm] + pmet_r_2493 [endoplasmic reticulum membrane] → H+ [endoplasmic reticulum membrane] + S-adenosyl-L-homocysteine [endoplasmic reticulum membrane] + phosphatidyl-N-methylethanolamine (1-16:1, 2-18:1) [endoplasmic reticulum membrane]. PE methyltransferase (1-16:1, 2-18:1), ER membrane (No2), encoded by OPI3.
- diglyceride (1-16:1, 2-18:1) + CDP-choline → H+ + CMP + phosphatidylcholine (1-16:1, 2-18:1) in the endoplasmic reticulum membrane. cholinephosphotransferase (1-16:1, 2-18:1), ER membrane (EC 2.7.8.1, 2.7.8.2), encoded by EPT1 or CPT1.
- H+ [endoplasmic reticulum membrane] + phosphatidate (1-16:1, 2-18:1) [endoplasmic reticulum membrane] + CTP [endoplasmic reticulum membrane] + 3.1141e-05 prot_W0TFG2 [cytoplasm] → diphosphate [endoplasmic reticulum membrane] + CDP-diacylglycerol (1-16:1, 2-18:1) [endoplasmic reticulum membrane]. CDP-diacylglycerol synthase (1-16:1, 2-18:1), ER membrane (No1), encoded by CDS1.
- CDP-diacylglycerol (1-16:1, 2-18:1) [endoplasmic reticulum membrane] + L-serine [endoplasmic reticulum membrane] + 8.547e-07 prot_W0T5M1 [cytoplasm] → H+ [endoplasmic reticulum membrane] + CMP [endoplasmic reticulum membrane] + phosphatidyl-L-serine (1-16:1, 2-18:1) [endoplasmic reticulum membrane]. PS synthase (1-16:1, 2-18:1), ER membrane (No1), encoded by CHO1.
- diphosphate [endoplasmic reticulum membrane] + CDP-diacylglycerol (1-16:1, 2-18:1) [endoplasmic reticulum membrane] + 3.1141e-05 prot_W0TFG2 [cytoplasm] → H+ [endoplasmic reticulum membrane] + phosphatidate (1-16:1, 2-18:1) [endoplasmic reticulum membrane] + CTP [endoplasmic reticulum membrane]. CDP-diacylglycerol synthase (1-16:1, 2-18:1), ER membrane (reversible) (No1), encoded by CDS1.
- diglyceride (1-18:0, 2-18:1) + CTP → H+ + phosphatidate (1-18:0, 2-18:1) + CDP in the endoplasmic reticulum membrane. DAG kinase (1-18:0, 2-18:1), ER membrane (EC 2.7.1.174), encoded by DGK1.
- H2O + phosphatidate (1-18:0, 2-18:1) → phosphate + diglyceride (1-18:0, 2-18:1) in the endoplasmic reticulum membrane. PA phosphatase (1-18:0, 2-18:1), ER membrane (EC 3.1.3.4), encoded by PAH1.
- diglyceride (1-18:0, 2-18:1) + CDP-ethanolamine → H+ + CMP + phosphatidylethanolamine (1-18:0, 2-18:1) in the endoplasmic reticulum membrane. ethanolaminephosphotransferase (1-18:0, 2-18:1), ER membrane (EC 2.7.8.1, 2.7.8.2), encoded by EPT1.
- S-adenosyl-L-methionine + phosphatidylethanolamine (1-18:0, 2-18:1) → pmet_r_2494 in the endoplasmic reticulum membrane. PE methyltransferase (1-18:0, 2-18:1), ER membrane (arm), encoded by CHO2 or OPI3.
- 9.7012e-06 prot_W0T913 [cytoplasm] + pmet_r_2494 [endoplasmic reticulum membrane] → H+ [endoplasmic reticulum membrane] + S-adenosyl-L-homocysteine [endoplasmic reticulum membrane] + phosphatidyl-N-methylethanolamine (1-18:0, 2-18:1) [endoplasmic reticulum membrane]. PE methyltransferase (1-18:0, 2-18:1), ER membrane (No1), encoded by CHO2.
- S-adenosyl-L-methionine [endoplasmic reticulum membrane] + phosphatidyl-N-methylethanolamine (1-18:0, 2-18:1) [endoplasmic reticulum membrane] + 3.9683e-05 prot_W0T7G3 [cytoplasm] → H+ [endoplasmic reticulum membrane] + S-adenosyl-L-homocysteine [endoplasmic reticulum membrane] + phosphatidyl-N,N-dimethylethanolamine (1-18:0, 2-18:1) [endoplasmic reticulum membrane]. phosphatidyl-N-methylethanolamine methyltransferase (1-18:0, 2-18:1), ER membrane (No1), encoded by OPI3.
- S-adenosyl-L-methionine [endoplasmic reticulum membrane] + phosphatidyl-N,N-dimethylethanolamine (1-18:0, 2-18:1) [endoplasmic reticulum membrane] + 3.9683e-05 prot_W0T7G3 [cytoplasm] → H+ [endoplasmic reticulum membrane] + S-adenosyl-L-homocysteine [endoplasmic reticulum membrane] + phosphatidylcholine (1-18:0, 2-18:1) [endoplasmic reticulum membrane]. phosphatidyl-N,N-dimethylethanolamine methyltransferase (1-18:0, 2-18:1), ER membrane (No1), encoded by OPI3.
- 3.9683e-05 prot_W0T7G3 [cytoplasm] + pmet_r_2494 [endoplasmic reticulum membrane] → H+ [endoplasmic reticulum membrane] + S-adenosyl-L-homocysteine [endoplasmic reticulum membrane] + phosphatidyl-N-methylethanolamine (1-18:0, 2-18:1) [endoplasmic reticulum membrane]. PE methyltransferase (1-18:0, 2-18:1), ER membrane (No2), encoded by OPI3.
- diglyceride (1-18:0, 2-18:1) + CDP-choline → H+ + CMP + phosphatidylcholine (1-18:0, 2-18:1) in the endoplasmic reticulum membrane. cholinephosphotransferase (1-18:0, 2-18:1), ER membrane (EC 2.7.8.1, 2.7.8.2), encoded by EPT1 or CPT1.
- H+ [endoplasmic reticulum membrane] + phosphatidate (1-18:0, 2-18:1) [endoplasmic reticulum membrane] + CTP [endoplasmic reticulum membrane] + 3.1141e-05 prot_W0TFG2 [cytoplasm] → diphosphate [endoplasmic reticulum membrane] + CDP-diacylglycerol (1-18:0, 2-18:1) [endoplasmic reticulum membrane]. CDP-diacylglycerol synthase (1-18:0, 2-18:1), ER membrane (No1), encoded by CDS1.
- CDP-diacylglycerol (1-18:0, 2-18:1) [endoplasmic reticulum membrane] + L-serine [endoplasmic reticulum membrane] + 8.547e-07 prot_W0T5M1 [cytoplasm] → H+ [endoplasmic reticulum membrane] + CMP [endoplasmic reticulum membrane] + phosphatidyl-L-serine (1-18:0, 2-18:1) [endoplasmic reticulum membrane]. PS synthase (1-18:0, 2-18:1), ER membrane (No1), encoded by CHO1.
- diphosphate [endoplasmic reticulum membrane] + CDP-diacylglycerol (1-18:0, 2-18:1) [endoplasmic reticulum membrane] + 3.1141e-05 prot_W0TFG2 [cytoplasm] → H+ [endoplasmic reticulum membrane] + phosphatidate (1-18:0, 2-18:1) [endoplasmic reticulum membrane] + CTP [endoplasmic reticulum membrane]. CDP-diacylglycerol synthase (1-18:0, 2-18:1), ER membrane (reversible) (No1), encoded by CDS1.
- diglyceride (1-18:1, 2-18:1) + CTP → H+ + phosphatidate (1-18:1, 2-18:1) + CDP in the endoplasmic reticulum membrane. DAG kinase (1-18:1, 2-18:1), ER membrane (EC 2.7.1.174), encoded by DGK1.
- H2O + phosphatidate (1-18:1, 2-18:1) → phosphate + diglyceride (1-18:1, 2-18:1) in the endoplasmic reticulum membrane. PA phosphatase (1-18:1, 2-18:1), ER membrane (EC 3.1.3.4), encoded by PAH1.
- diglyceride (1-18:1, 2-18:1) + CDP-ethanolamine → H+ + CMP + phosphatidylethanolamine (1-18:1, 2-18:1) in the endoplasmic reticulum membrane. ethanolaminephosphotransferase (1-18:1, 2-18:1), ER membrane (EC 2.7.8.1, 2.7.8.2), encoded by EPT1.
- S-adenosyl-L-methionine + phosphatidylethanolamine (1-18:1, 2-18:1) → pmet_r_2495 in the endoplasmic reticulum membrane. PE methyltransferase (1-18:1, 2-18:1), ER membrane (arm), encoded by CHO2 or OPI3.
- 9.7012e-06 prot_W0T913 [cytoplasm] + pmet_r_2495 [endoplasmic reticulum membrane] → H+ [endoplasmic reticulum membrane] + S-adenosyl-L-homocysteine [endoplasmic reticulum membrane] + phosphatidyl-N-methylethanolamine (1-18:1, 2-18:1) [endoplasmic reticulum membrane]. PE methyltransferase (1-18:1, 2-18:1), ER membrane (No1), encoded by CHO2.
- S-adenosyl-L-methionine [endoplasmic reticulum membrane] + phosphatidyl-N-methylethanolamine (1-18:1, 2-18:1) [endoplasmic reticulum membrane] + 3.9683e-05 prot_W0T7G3 [cytoplasm] → H+ [endoplasmic reticulum membrane] + S-adenosyl-L-homocysteine [endoplasmic reticulum membrane] + phosphatidyl-N,N-dimethylethanolamine (1-18:1, 2-18:1) [endoplasmic reticulum membrane]. phosphatidyl-N-methylethanolamine methyltransferase (1-18:1, 2-18:1), ER membrane (No1), encoded by OPI3.
- S-adenosyl-L-methionine [endoplasmic reticulum membrane] + phosphatidyl-N,N-dimethylethanolamine (1-18:1, 2-18:1) [endoplasmic reticulum membrane] + 3.9683e-05 prot_W0T7G3 [cytoplasm] → H+ [endoplasmic reticulum membrane] + S-adenosyl-L-homocysteine [endoplasmic reticulum membrane] + phosphatidylcholine (1-18:1, 2-18:1) [endoplasmic reticulum membrane]. phosphatidyl-N,N-dimethylethanolamine methyltransferase (1-18:1, 2-18:1), ER membrane (No1), encoded by OPI3.
- 3.9683e-05 prot_W0T7G3 [cytoplasm] + pmet_r_2495 [endoplasmic reticulum membrane] → H+ [endoplasmic reticulum membrane] + S-adenosyl-L-homocysteine [endoplasmic reticulum membrane] + phosphatidyl-N-methylethanolamine (1-18:1, 2-18:1) [endoplasmic reticulum membrane]. PE methyltransferase (1-18:1, 2-18:1), ER membrane (No2), encoded by OPI3.
- diglyceride (1-18:1, 2-18:1) + CDP-choline → H+ + CMP + phosphatidylcholine (1-18:1, 2-18:1) in the endoplasmic reticulum membrane. cholinephosphotransferase (1-18:1, 2-18:1), ER membrane (EC 2.7.8.1, 2.7.8.2), encoded by EPT1 or CPT1.
- H+ [endoplasmic reticulum membrane] + phosphatidate (1-18:1, 2-18:1) [endoplasmic reticulum membrane] + CTP [endoplasmic reticulum membrane] + 3.1141e-05 prot_W0TFG2 [cytoplasm] → diphosphate [endoplasmic reticulum membrane] + CDP-diacylglycerol (1-18:1, 2-18:1) [endoplasmic reticulum membrane]. CDP-diacylglycerol synthase (1-18:1, 2-18:1), ER membrane (No1), encoded by CDS1.
- CDP-diacylglycerol (1-18:1, 2-18:1) [endoplasmic reticulum membrane] + L-serine [endoplasmic reticulum membrane] + 8.547e-07 prot_W0T5M1 [cytoplasm] → H+ [endoplasmic reticulum membrane] + CMP [endoplasmic reticulum membrane] + phosphatidyl-L-serine (1-18:1, 2-18:1) [endoplasmic reticulum membrane]. PS synthase (1-18:1, 2-18:1), ER membrane (No1), encoded by CHO1.
- diphosphate [endoplasmic reticulum membrane] + CDP-diacylglycerol (1-18:1, 2-18:1) [endoplasmic reticulum membrane] + 3.1141e-05 prot_W0TFG2 [cytoplasm] → H+ [endoplasmic reticulum membrane] + phosphatidate (1-18:1, 2-18:1) [endoplasmic reticulum membrane] + CTP [endoplasmic reticulum membrane]. CDP-diacylglycerol synthase (1-18:1, 2-18:1), ER membrane (reversible) (No1), encoded by CDS1.
- diglyceride (1-16:1, 2-16:1) + CDP-ethanolamine → H+ + CMP + phosphatidylethanolamine (1-16:1, 2-16:1) in the endoplasmic reticulum membrane. ethanolaminephosphotransferase (1-16:1, 2-16:1), ER membrane (EC 2.7.8.1, 2.7.8.2), encoded by EPT1.
- S-adenosyl-L-methionine + phosphatidylethanolamine (1-16:1, 2-16:1) → pmet_r_2489 in the endoplasmic reticulum membrane. PE methyltransferase (1-16:1, 2-16:1), ER membrane (arm), encoded by CHO2 or OPI3.
- 9.7012e-06 prot_W0T913 [cytoplasm] + pmet_r_2489 [endoplasmic reticulum membrane] → H+ [endoplasmic reticulum membrane] + S-adenosyl-L-homocysteine [endoplasmic reticulum membrane] + phosphatidyl-N-methylethanolamine (1-16:1, 2-16:1) [endoplasmic reticulum membrane]. PE methyltransferase (1-16:1, 2-16:1), ER membrane (No1), encoded by CHO2.
- S-adenosyl-L-methionine [endoplasmic reticulum membrane] + phosphatidyl-N-methylethanolamine (1-16:1, 2-16:1) [endoplasmic reticulum membrane] + 3.9683e-05 prot_W0T7G3 [cytoplasm] → H+ [endoplasmic reticulum membrane] + S-adenosyl-L-homocysteine [endoplasmic reticulum membrane] + phosphatidyl-N,N-dimethylethanolamine (1-16:1, 2-16:1) [endoplasmic reticulum membrane]. phosphatidyl-N-methylethanolamine methyltransferase (1-16:1, 2-16:1), ER membrane (No1), encoded by OPI3.
- S-adenosyl-L-methionine [endoplasmic reticulum membrane] + phosphatidyl-N,N-dimethylethanolamine (1-16:1, 2-16:1) [endoplasmic reticulum membrane] + 3.9683e-05 prot_W0T7G3 [cytoplasm] → H+ [endoplasmic reticulum membrane] + S-adenosyl-L-homocysteine [endoplasmic reticulum membrane] + phosphatidylcholine (1-16:1, 2-16:1) [endoplasmic reticulum membrane]. phosphatidyl-N,N-dimethylethanolamine methyltransferase (1-16:1, 2-16:1), ER membrane (No1), encoded by OPI3.